Protein glycosylation in Actinomyces gaoshouyii

Class: Protein modification. Proteins placed by automatic annotation (unreviewed entries).

Other members. Genes: GCM10011612_18040 (A0A8H9HFC9)
